Alanine, aspartate and glutamate metabolism - Streptomyces galilaeus
KEGG pathway sgal00250
Organism: Streptomyces galilaeus (Prokaryotes > Bacteria > Actinomycetota > Streptomyces)
The steps and any description are KEGG's general ones. This genome's genes are matched to them by orthology.
Class: Metabolism > Amino acid metabolism

GABA (gamma-Aminobutyrate) shunt (module M00027, complete in this genome)
(1) L-Glutamate => 4-Aminobutanoate. L-Glutamate <=> 4-Aminobutanoate + CO2 (R00261, EC 4.1.1.15). Catalysed by glutamate decarboxylase: CP966_20395.
(2) 4-Aminobutanoate <=> Succinate semialdehyde. 4-Aminobutanoate + 2-Oxoglutarate <=> Succinate semialdehyde + L-Glutamate (R01648, EC 2.6.1.19). Catalysed by 4-aminobutyrate aminotransferase: CP966_29530; 4-aminobutyrate aminotransferase / (S)-3-amino-2-methylpropionate transaminase / 5-aminovalerate transaminase: gabT (CP966_26480).
(3) Succinate semialdehyde => Succinate. Succinate semialdehyde + NAD+ + H2O <=> Succinate + NADH + H+ (R00713, EC 1.2.1.16). Catalysed by succinate-semialdehyde dehydrogenase / glutarate-semialdehyde dehydrogenase: CP966_22290, CP966_04395. Alternatively: Succinate semialdehyde + NADP+ + H2O <=> Succinate + NADPH + H+ (R00714, EC 1.2.1.16, 1.2.1.79). Catalysed by succinate-semialdehyde dehydrogenase / glutarate-semialdehyde dehydrogenase: CP966_22290, CP966_04395.

Further reactions
  L-Glutamate <=> Ammonia + 2-Oxoglutarate. L-Glutamate + NAD+ + H2O <=> 2-Oxoglutarate + Ammonia + NADH + H+ (R00243, EC 1.4.1.2, 1.4.1.3). Catalysed by glutamate dehydrogenase (NAD(P)+): CP966_31200; glutamate dehydrogenase: CP966_14260.
  L-Glutamate <=> Ammonia + 2-Oxoglutarate. L-Glutamate + NADP+ + H2O <=> 2-Oxoglutarate + Ammonia + NADPH + H+ (R00248, EC 1.4.1.13, 1.4.1.3). Catalysed by glutamate dehydrogenase (NAD(P)+): CP966_31200; glutamate synthase (NADPH) large chain: CP966_08970; glutamate synthase (NADPH) small chain: CP966_08635, CP966_08965.
  L-Glutamine + 2-Oxoglutarate => L-Glutamate. 2 L-Glutamate + NADP+ <=> L-Glutamine + 2-Oxoglutarate + NADPH + H+ (R00114, EC 1.4.1.13). Catalysed by glutamate synthase (NADPH) large chain: CP966_08970; glutamate synthase (NADPH) small chain: CP966_08635, CP966_08965.
  L-Glutamate => L-Glutamine. ATP + L-Glutamate + Ammonia <=> ADP + Orthophosphate + L-Glutamine (R00253, EC 6.3.1.2). Catalysed by glutamine synthetase: CP966_06455, glnA (CP966_09835), CP966_09950, glnA (CP966_10085).
  L-Glutamine => Ammonia + L-Glutamate. L-Glutamine + H2O <=> L-Glutamate + Ammonia (R00256, EC 3.5.1.2, 6.3.5.5). Catalysed by glutaminase: CP966_01935; carbamoyl-phosphate synthase large subunit: CP966_05750; carbamoyl-phosphate synthase small subunit: CP966_05755; phosphoribosylformylglycinamidine synthase subunit PurQ / glutaminase: purQ (CP966_17425).
  L-Glutamine => Carbamoyl phosphate. 2 ATP + L-Glutamine + HCO3- + H2O <=> 2 ADP + Orthophosphate + L-Glutamate + Carbamoyl phosphate (R00575, EC 6.3.5.5). Catalysed by carbamoyl-phosphate synthase large subunit: CP966_05750; carbamoyl-phosphate synthase small subunit: CP966_05755.
  L-Glutamine => D-Glucosamine 6-phosphate. L-Glutamine + D-Fructose 6-phosphate <=> L-Glutamate + D-Glucosamine 6-phosphate (R00768, EC 2.6.1.16). Catalysed by glutamine---fructose-6-phosphate transaminase (isomerizing): glmS (CP966_22080), glmS (CP966_13320).
  L-Glutamine => 5-Phosphoribosylamine. 5-Phosphoribosylamine + Diphosphate + L-Glutamate <=> L-Glutamine + 5-Phospho-alpha-D-ribose 1-diphosphate + H2O (R01072, EC 2.4.2.14). Catalysed by amidophosphoribosyltransferase: CP966_17410.
  (S)-1-Pyrroline-5-carboxylate <=> L-Glutamate. (S)-1-Pyrroline-5-carboxylate + NAD+ + 2 H2O <=> L-Glutamate + NADH + H+ (R00707, EC 1.2.1.88). Catalysed by 1-pyrroline-5-carboxylate dehydrogenase: pruA (CP966_25745).
  (S)-1-Pyrroline-5-carboxylate <=> L-Glutamate. (S)-1-Pyrroline-5-carboxylate + NADP+ + 2 H2O <=> L-Glutamate + NADPH + H+ (R00708, EC 1.2.1.88). Catalysed by 1-pyrroline-5-carboxylate dehydrogenase: pruA.
  L-Alanine <=> Pyruvate. L-Alanine + 2-Oxoglutarate <=> Pyruvate + L-Glutamate (R00258, EC 2.6.1.2). Catalysed by alanine-synthesizing transaminase: CP966_29300, CP966_23270.
  Pyruvate => L-Alanine. L-Alanine + NAD+ + H2O <=> Pyruvate + Ammonia + NADH + H+ (R00396, EC 1.4.1.1). Catalysed by alanine dehydrogenase: ald (CP966_07435).
  L-Aspartate <=> Oxaloacetate. L-Aspartate + 2-Oxoglutarate <=> Oxaloacetate + L-Glutamate (R00355, EC 2.6.1.1). Catalysed by aspartate aminotransferase: CP966_21750.
  L-Aspartate => Oxaloacetate. L-Aspartate + H2O + Oxygen <=> Oxaloacetate + Ammonia + Hydrogen peroxide (R00357, EC 1.4.3.16). Catalysed by L-aspartate oxidase: CP966_20560.
  L-Aspartate => Fumarate. L-Aspartate <=> Fumarate + Ammonia (R00490, EC 4.3.1.1). Catalysed by aspartate ammonia-lyase: aspA (CP966_01940).
  L-Aspartate <=> L-Asparagine. ATP + L-Aspartate + L-Glutamine + H2O <=> AMP + Diphosphate + L-Asparagine + L-Glutamate (R00578, EC 6.3.5.4). Catalysed by asparagine synthase (glutamine-hydrolysing): CP966_27800.
  L-Aspartate => N6-(1,2-Dicarboxyethyl)-AMP. GTP + IMP + L-Aspartate <=> GDP + Orthophosphate + N6-(1,2-Dicarboxyethyl)-AMP (R01135, EC 6.3.4.4). Catalysed by adenylosuccinate synthase: CP966_19700.
  N6-(1,2-Dicarboxyethyl)-AMP => Fumarate. N6-(1,2-Dicarboxyethyl)-AMP <=> Fumarate + AMP (R01083, EC 4.3.2.2). Catalysed by adenylosuccinate lyase: CP966_04650.
  L-Aspartate => N-Carbamoyl-L-aspartate. Carbamoyl phosphate + L-Aspartate <=> Orthophosphate + N-Carbamoyl-L-aspartate (R01397, EC 2.1.3.2). Catalysed by aspartate carbamoyltransferase catalytic subunit: CP966_05770.
  L-Aspartate => N-(L-Arginino)succinate. ATP + L-Citrulline + L-Aspartate <=> AMP + Diphosphate + N-(L-Arginino)succinate (R01954, EC 6.3.4.5). Catalysed by argininosuccinate synthase: CP966_34655.
  N-(L-Arginino)succinate => Fumarate. N-(L-Arginino)succinate <=> Fumarate + L-Arginine (R01086, EC 4.3.2.1). Catalysed by argininosuccinate lyase: argH (CP966_06245).

Compounds on the reference map, across all species
Ammonia; Pyruvate; L-Glutamate; 2-Oxoglutarate; Oxaloacetate; L-Alanine; Succinate; L-Aspartate; L-Glutamine; Fumarate; L-Asparagine; Citrate; Carbamoyl phosphate; Succinate semialdehyde; 4-Aminobutanoate; D-Glucosamine 6-phosphate; D-Aspartate; N-Carbamoyl-L-aspartate; 2-Oxoglutaramate; N-Acetyl-L-aspartate; 2-Oxosuccinamate; 5-Phosphoribosylamine; N-(L-Arginino)succinate; N6-(1,2-Dicarboxyethyl)-AMP; (S)-1-Pyrroline-5-carboxylate; N-Acetylaspartylglutamate; beta-Citryl-L-glutamate; N-Acetylaspartylglutamylglutamate

Modules complete in this genome
  GABA (gamma-Aminobutyrate) shunt (M00027)

Related pathways
  Glycolysis / Gluconeogenesis; Citrate cycle (TCA cycle); Arginine biosynthesis; Purine metabolism; Pyrimidine metabolism; Glycine, serine and threonine metabolism; Monobactam biosynthesis; Lysine biosynthesis; Arginine and proline metabolism; Histidine metabolism; beta-Alanine metabolism; Cyanoamino acid metabolism; D-Amino acid metabolism; Glutathione metabolism; Amino sugar and nucleotide sugar metabolism; Pyruvate metabolism; Glyoxylate and dicarboxylate metabolism; Butanoate metabolism; C5-Branched dibasic acid metabolism; Nicotinate and nicotinamide metabolism; Pantothenate and CoA biosynthesis; Porphyrin metabolism; Nitrogen metabolism
